23S rRNA modification in Spartinivicinus ruber S2-4-1H

Genome GCF_011009015.1 (Gammaproteobacteria); 9 of 12 orthologous groups present.

- RlmE, 23S rRNA U2552 (ribose-2'-O)-methylase RlmE/FtsJ (COG0293; EC 2.1.1.166): G4Y78_RS06935 (WP_163832341.1, 206 aa)
  uridine(2552) in 23S rRNA + S-adenosyl-L-methionine = 2'-O-methyluridine(2552) in 23S rRNA + S-adenosyl-L-homocysteine + H(+)
- RlmH, 23S rRNA pseudoU1915 N3-methylase RlmH (COG1576; EC 2.1.1.177): G4Y78_RS24275 (WP_163835461.1, 155 aa)
  pseudouridine(1915) in 23S rRNA + S-adenosyl-L-methionine = N(3)-methylpseudouridine(1915) in 23S rRNA + S-adenosyl-L-homocysteine + H(+)
- RlmJ, 23S rRNA A2030 N6-methylase RlmJ (COG2961; EC 2.1.1.266): G4Y78_RS23780 (WP_163835371.1, 279 aa)
  adenosine(2030) in 23S rRNA + S-adenosyl-L-methionine = N(6)-methyladenosine(2030) in 23S rRNA + S-adenosyl-L-homocysteine + H(+)
- RlmK, 23S rRNA G2069 N7-methylase RlmK or C1962 C5-methylase RlmI (COG1092; EC 2.1.1.264): G4Y78_RS03090 (WP_163831567.1, 397 aa), G4Y78_RS11700 (WP_163833195.1, 724 aa)
  guanosine(2069) in 23S rRNA + S-adenosyl-L-methionine = N(2)-methylguanosine(2069) in 23S rRNA + S-adenosyl-L-homocysteine + H(+)
- RlmL, 23S rRNA G2445 N2-methylase RlmL (COG0116; EC 2.1.1.173): G4Y78_RS11700 (WP_163833195.1, 724 aa)
  guanosine(2445) in 23S rRNA + S-adenosyl-L-methionine = N(2)-methylguanosine(2445) in 23S rRNA + S-adenosyl-L-homocysteine + H(+)
- RlmM, 23S rRNA C2498 (ribose-2'-O)-methylase RlmM (COG2933; EC 2.1.1.186): G4Y78_RS16815 (WP_163834123.1, 352 aa)
  cytidine(2498) in 23S rRNA + S-adenosyl-L-methionine = 2'-O-methylcytidine(2498) in 23S rRNA + S-adenosyl-L-homocysteine + H(+)
- RlmN, 23S rRNA A2503 and tRNA A37 adenine C2-methylase RlmN (COG0820; EC 2.1.1.192): G4Y78_RS22345 (WP_163835108.1, 380 aa)
  (1) adenosine(2503) in 23S rRNA + 2 reduced [2Fe-2S]-[ferredoxin] + 2 S-adenosyl-L-methionine = 2-methyladenosine(2503) in 23S rRNA + 5'-deoxyadenosine + L-methionine + 2 oxidized [2Fe-2S]-[ferredoxin] + S-adenosyl-L-homocysteine. (2) adenosine(37) in tRNA + 2 reduced [2Fe-2S]-[ferredoxin] + 2 S-adenosyl-L-methionine = 2-methyladenosine(37) in tRNA + 5'-deoxyadenosine + L-methionine + 2 oxidized [2Fe-2S]-[ferredoxin] + S-adenosyl-L-homocysteine
- RlhA, 23S rRNA C2501 and tRNA U34 5'-hydroxylation protein RlhA/YrrN/YrrO (COG0826): G4Y78_RS02145 (WP_163831205.1, 441 aa)
- RluA, 23S rRNA- or tRNA-specific pseudouridine synthase RluA (COG0564; EC 5.4.99.28;EC 5.4.99.29): G4Y78_RS10635 (WP_163833000.1, 208 aa), G4Y78_RS15645 (WP_163833915.1, 310 aa), G4Y78_RS21245 (WP_163834903.1, 227 aa), G4Y78_RS22460 (WP_163835130.1, 320 aa)
  uridine(32) in tRNA = pseudouridine(32) in tRNA; uridine(746) in 23S rRNA = pseudouridine(746) in 23S rRNA
Not found in this genome: RlmF (COG3129), MrnC (COG1939), YhaM (COG3481)
